MapMan bin: Secondary metabolism > phenolics > flavonoid biosynthesis > flavonol glycosides
Species: Allium sativum
Database: MapMan bin assignment (PLAZA 5.0)
Identifier: 9.2.2.7
Parent bin: Secondary metabolism > phenolics > flavonoid biosynthesis
Child terms with annotated genes: Secondary metabolism > phenolics > flavonoid biosynthesis > flavonol glycosides > flavonol-3-O-rhamnosyltransferase (1); Secondary metabolism > phenolics > flavonoid biosynthesis > flavonol glycosides > flavonol-3-O-glycoside rhamnosyltransferase (3)

Secondary metabolism > phenolics > flavonoid biosynthesis > flavonol glycosides > flavonol-3-O-rhamnosyltransferase (1):
Asa2G05460

Secondary metabolism > phenolics > flavonoid biosynthesis > flavonol glycosides > flavonol-3-O-glycoside rhamnosyltransferase (3):
- Asa2G01809
- Asa6G07125
- Asa7G07667
